Organism: Megamonas hypermegale. Proteins placed by automatic annotation (unreviewed entries).

Sub-pathway: cob(II)yrinate a,c-diamide from sirohydrochlorin (anaerobic route)
Step 6 of 10: cobalt-precorrin-5B (C(1))-methyltransferase (EC 2.1.1.195). Genes: cbiD (SAMEA4364220_01614, A0A239U073)
  Co-precorrin-5B + S-adenosyl-L-methionine = Co-precorrin-6A + S-adenosyl-L-homocysteine [RHEA:26285]
Step 10 of 10: cobyrinate a,c-diamide synthase (glutamine-hydrolyzing) (EC 6.3.5.11). Genes: cobB (SAMEA4364220_01606, A0A239U031)
  cob(II)yrinate + 2 L-glutamine + 2 ATP + 2 H2O = cob(II)yrinate a,c diamide + 2 L-glutamate + 2 ADP + 2 phosphate + 2 H(+) [RHEA:26289]

Sub-pathway: adenosylcobalamin from cob(II)yrinate a,c-diamide
Step 2 of 7: corrinoid adenosyltransferase (EC 2.5.1.17). Genes: yvqK (SAMEA4364220_00331, A0A239TBQ4)
  2 cob(II)yrinate a,c diamide + reduced [electron-transfer flavoprotein] + 2 ATP = 2 adenosylcob(III)yrinate a,c-diamide + 2 triphosphate + oxidized [electron-transfer flavoprotein] + 3 H(+) [RHEA:11528]
  2 cob(II)alamin + reduced [electron-transfer flavoprotein] + 2 ATP = 2 adenosylcob(III)alamin + 2 triphosphate + oxidized [electron-transfer flavoprotein] + 3 H(+) [RHEA:28671]
Step 5 of 7: adenosylcobinamide-phosphate guanylyltransferase (EC 2.7.7.62); adenosylcobinamide kinase (EC 2.7.1.156). Genes: cobU (SAMEA4364220_01547, A0A239TZ94)
  adenosylcob(III)inamide phosphate + GTP + H(+) = adenosylcob(III)inamide-GDP + diphosphate [RHEA:22712]
  adenosylcob(III)inamide + GTP = adenosylcob(III)inamide phosphate + GDP + H(+) [RHEA:15765]
  adenosylcob(III)inamide + ATP = adenosylcob(III)inamide phosphate + ADP + H(+) [RHEA:15769]
Step 7 of 7: adenosylcobinamide-GDP ribazoletransferase (EC 2.7.8.26). Genes: cobS (SAMEA4364220_01548, A0A239TW26)
  alpha-ribazole 5'-phosphate + adenosylcob(III)inamide-GDP = adenosylcob(III)alamin 5'-phosphate + GMP + H(+) [RHEA:23560]
  alpha-ribazole + adenosylcob(III)inamide-GDP = adenosylcob(III)alamin + GMP + H(+) [RHEA:16049]

Not placed at a step:
Member: threonine-phosphate decarboxylase (EC 4.1.1.81). Genes: cobD (SAMEA4364220_01162, A0A239TP56)
  O-phospho-L-threonine + H(+) = (R)-1-aminopropan-2-yl phosphate + CO2 [RHEA:11492]
Other members. Genes: cbiT (SAMEA4364220_01612, A0A239TY38), cobQ (SAMEA4364220_01605, A0A239TYI0), cobH (SAMEA4364220_01607, A0A239TYJ2), cbiH (SAMEA4364220_01609, A0A239TYK2), cbiF (SAMEA4364220_01611, A0A239TYL3), cbiE (SAMEA4364220_01613, A0A239TYM2), cobK (SAMEA4364220_01608, A0A239U039), cobD (SAMEA4364220_02018, A0A239U3W7), cbiL (SAMEA4364220_02000, A0A239U541)

Pathway: adenosylcobalamin biosynthesis (cofactor biosynthesis) in Megamonas hypermegale.
